Pathway: Ubiquitin mediated proteolysis - Salvia miltiorrhiza (redroot sage)
KEGG pathway smil04120
Organism: Salvia miltiorrhiza (redroot sage) (Eukaryotes > Plants > Eudicots > Mint family)
Genes are placed on KEGG's reference pathway by orthology. The organism may not use every step.
Only part of this genome's gene assignments is listed here.
Class: Genetic Information Processing > Folding, sorting and degradation

Protein ubiquitination plays an important role in eukaryotic cellular processes. It mainly functions as a signal for 26S proteasome dependent protein degradation. The addition of ubiquitin to proteins being degraded is performed by a reaction cascade consisting of three enzymes, named E1 (ubiquitin activating enzyme), E2 (ubiquitin conjugating enzyme), and E3 (ubiquitin ligase). Each E3 has specificity to its substrate, or proteins to be targeted by ubiquitination. Many E3s are discovered in eukaryotes and they are classified into four types: HECT type, U-box type, single RING-finger type, and multi-subunit RING-finger type. Multi-subunit RING-finger E3s are exemplified by cullin-Rbx E3s and APC/C. They consist of a RING-finger-containing subunit (RBX1 or RBX2) that functions to bind E2s, a scaffold-like cullin molecule, adaptor proteins, and a target recognizing subunit that binds substrates.

Genes:
130997703: ubiquitin-40S ribosomal protein S27a-like [K02927]
131018708: ubiquitin-60S ribosomal protein L40-like [K02927]
130991415: ubiquitin-40S ribosomal protein S27a [K02977]
130998968: ubiquitin-40S ribosomal protein S27a-like [K02977]
131007264: ubiquitin-40S ribosomal protein S27a [K02977]
130989297: SKP1-like protein 1A [K03094]
130994372: SKP1-like protein 1A [K03094]
131009041: SKP1-like protein 11 [K03094]
131009044: SKP1-like protein 1 [K03094]
131011123: SKP1-like protein 1A [K03094]
131011459: SKP1-like protein 12 [K03094]
131014821: SKP1-like protein 11 [K03094]
131020735: SKP1-like protein 12 [K03094]
130992049: ubiquitin-activating enzyme E1 1 isoform X1 [K03178; EC 6.2.1.45]
130991690: cullin-1 [K03347]
131020978: cullin-1-like [K03347]
131020008: anaphase-promoting complex subunit 1 [K03348]
130995786: anaphase-promoting complex subunit 2 [K03349]
130987676: anaphase-promoting complex subunit 3 [K03350]
131012419: anaphase-promoting complex subunit 4 [K03351]
131009511: anaphase-promoting complex subunit 5 [K03352]
131012083: anaphase-promoting complex subunit 6 [K03353]
131006891: anaphase-promoting complex subunit 7 [K03354]
131021230: anaphase-promoting complex subunit 8 [K03355]
131021194: anaphase-promoting complex subunit 10 [K03357]
131021107: anaphase-promoting complex subunit 11 [K03358]
130997246: cell division cycle 20.3, cofactor of APC complex-like [K03363]
130987662: RING-box protein 1a-like [K03868; EC 2.3.2.32]
131021449: RING-box protein 1a [K03868; EC 2.3.2.32]
131021462: RING-box protein 1a [K03868; EC 2.3.2.32]
130991970: elongin-C [K03872]
130987619: elongin-B [K03873]
130993371: E3 ubiquitin-protein ligase SINAT5-like [K04506; EC 2.3.2.27]
131000494: E3 ubiquitin-protein ligase SINAT2-like [K04506; EC 2.3.2.27]
131003266: E3 ubiquitin-protein ligase SINAT5-like [K04506; EC 2.3.2.27]
131023819: E3 ubiquitin-protein ligase SINAT2-like [K04506; EC 2.3.2.27]
130990295: ubiquitin-conjugating enzyme E2 34-like [K04554; EC 2.3.2.23]
130987880: ubiquitin-conjugating enzyme (huntingtin interacting protein 2) [K04649; EC 2.3.2.23]
131024903: E3 SUMO-protein ligase PIAS1 [K04706; EC 2.3.2.-]
130992187: ubiquitin-conjugating enzyme E2-17 kDa [K06689; EC 2.3.2.23]
130993408: ubiquitin-conjugating enzyme E2-17 kDa-like [K06689; EC 2.3.2.23]
130998924: ubiquitin-conjugating enzyme E2 28-like isoform X1 [K06689; EC 2.3.2.23]
131001692: ubiquitin-conjugating enzyme E2 10-like isoform X1 [K06689; EC 2.3.2.23]
131002811: ubiquitin-conjugating enzyme E2 11-like [K06689; EC 2.3.2.23]
131006614: ubiquitin-conjugating enzyme E2 10 [K06689; EC 2.3.2.23]
131014608: ubiquitin-conjugating enzyme E2-17 kDa-like [K06689; EC 2.3.2.23]
131019825: ubiquitin-conjugating enzyme E2 28-like isoform X1 [K06689; EC 2.3.2.23]
131020777: ubiquitin-conjugating enzyme E2 28-like [K06689; EC 2.3.2.23]
131020778: ubiquitin-conjugating enzyme E2 28-like [K06689; EC 2.3.2.23]
131011627: polyubiquitin [K08770]
131020491: polyubiquitin-like [K08770]
130999480: E3 ubiquitin-protein ligase CHIP isoform X1 [K09561; EC 2.3.2.27]
130992028: DNA damage-binding protein 2 [K10140]
131002385: E3 ubiquitin-protein ligase COP1-like [K10143; EC 2.3.2.27]
130995331: DNA excision repair protein ERCC-8 [K10570]
131021408: de-etiolated-1 [K10571]
131008892: ubiquitin-conjugating enzyme E2 2 [K10573; EC 2.3.2.23]
131006002: ubiquitin-conjugating enzyme E2 7 [K10575; EC 2.3.2.23]
130989441: ubiquitin-conjugating enzyme E2 5-like [K10576; EC 2.3.2.23]
130994955: ubiquitin-conjugating enzyme E2 4 [K10576; EC 2.3.2.23]
130992288: ubiquitin-conjugating enzyme E2 32-like [K10578; EC 2.3.2.23]
131021028: ubiquitin-conjugating enzyme E2 32 [K10578; EC 2.3.2.23]
131010432: ubiquitin-conjugating enzyme E2 M [K10579; EC 2.3.2.34]
130986920: ubiquitin-conjugating enzyme E2 36 isoform X1 [K10580; EC 2.3.2.23]
131009165: ubiquitin-conjugating enzyme E2 36-like [K10580; EC 2.3.2.23]
131003841: ubiquitin-conjugating enzyme E2 S [K10583; EC 2.3.2.23]
131003239: ubiquitin-protein ligase E3 B [K10588; EC 2.3.2.26]
131024276: ubiquitin-protein ligase E3 C [K10589; EC 2.3.2.26]
130989616: probable ubiquitin conjugation factor E4 [K10597; EC 2.3.2.27]
131001849: peptidyl-prolyl cis-trans isomerase-like 2 [K10598; EC 5.2.1.8]
130999824: pre-mRNA-processing factor 19 homolog 1-like [K10599; EC 2.3.2.27]
131001245: pre-mRNA-processing factor 19 homolog 1-like isoform X1 [K10599; EC 2.3.2.27]
130995862: ERAD-associated E3 ubiquitin-protein ligase HRD1B-like [K10601; EC 2.3.2.27]
131025165: ERAD-associated E3 ubiquitin-protein ligase HRD1B-like [K10601; EC 2.3.2.27]
131001811: E3 ubiquitin-protein ligase FANCL [K10606; EC 2.3.2.27]
131013622: cullin 4 [K10609]
130985129: DNA damage-binding protein 1 [K10610]
131020166: ubiquitin-like 1-activating enzyme E1 A [K10684; EC 6.2.1.45]
131005353: ubiquitin-like 1-activating enzyme E1 B [K10685; EC 6.2.1.45]
130991533: NEDD8-activating enzyme E1 [K10686; EC 6.2.1.64]
130986596: probable ubiquitin-conjugating enzyme E2 18 isoform X1 [K10688; EC 2.3.2.23, 2.3.2.25]
130986600: probable ubiquitin-conjugating enzyme E2 18 isoform X1 [K10688; EC 2.3.2.23, 2.3.2.25]
131001837: anaphase-promoting complex subunit 13 [K12456]
130999569: ubiquitin-conjugating enzyme E2 E [K20217; EC 2.3.2.23]
